EMBL GEMs Shewanella loihica PV 4: Oxidative Phosphorylation
Organism: Shewanella loihica PV 4
26 reactions and 36 genes.
The model file names no subsystems; reactions are grouped by the subsystem or pathway that their identifiers have in BiGG, VMH, KEGG or MetaCyc, so a group may be only a fragment of its pathway.

- ATP [cytosol] + H2O [cytosol] + Calcium [extracellular space] => ADP [cytosol] + Calcium [cytosol] + H+ [cytosol] + Phosphate [cytosol]. Calcium transport via ABC system (EC 3.6.3.8), encoded by WP_011867011.1.
- 2 H+ [cytosol] + 0.5 O2 [cytosol] + Ubiquinol-8 [cytosol] => H2O [cytosol] + Ubiquinone-8 [cytosol] + 2 H+ [extracellular space]. Cytochrome oxidase bd (ubiquinol-8: 2 protons), encoded by WP_011865104.1 and WP_011865105.1.
- 2 H+ [cytosol] + 0.5 O2 [cytosol] + Ubiquinol-8 [cytosol] => H2O [cytosol] + Ubiquinone-8 [cytosol] + 2 H+ [periplasm]. Cytochrome oxidase bd (ubiquinol-8: 2 protons) (periplasm), encoded by WP_011865104.1 and WP_011865105.1.
- 4 H+ [cytosol] + 0.5 O2 [cytosol] + Ubiquinol-8 [cytosol] => H2O [cytosol] + Ubiquinone-8 [cytosol] + 4 H+ [periplasm]. Cytochrome oxidase bo3 (ubiquinol-8: 4 protons) (periplasm), encoded by WP_011864172.1 and WP_011864173.1 and WP_011864174.1 and WP_011864175.1.
- Glycerol 3-phosphate + Ubiquinone-8 => Dihydroxyacetone phosphate + Ubiquinol-8 in the cytosol. Glycerol-3-phosphate dehydrogenase (ubiquinone-8), encoded by WP_011864606.1.
- H+ + NADH + Ubiquinone-8 => NAD+ + Ubiquinol-8 in the cytosol. NADH dehydrogenase (ubiquinone-8 ), encoded by WP_011865993.1.
- NAD+ + NADPH => NADH + NADP+ in the cytosol. NAD transhydrogenase (EC 1.6.1.3), encoded by (WP_011864468.1 and WP_011864469.1) or (WP_011864468.1 and WP_011864470.1) or (WP_011864468.1 and WP_011864469.1 and WP_011864470.1).
- H+ + NADPH + Ubiquinone => NADP+ + Ubiquinol in the cytosol. QRr, encoded by WP_011867070.1.
- FADH2 + Ubiquinone-8 => FAD + Ubiquinol-8 in the cytosol. Succinate dehyrdogenase, encoded by WP_011865450.1 and WP_011865451.1 and WP_011865452.1 and WP_011865453.1.
- Ubiquinone-8 + Succinate => Fumarate + Ubiquinol-8 in the cytosol. Succinate dehydrogenase (irreversible), encoded by WP_011865450.1 and WP_011865451.1 and WP_011865452.1 and WP_011865453.1.
- Ubiquinol-8 [cytosol] + Tetrathionate [periplasm] => Ubiquinone-8 [cytosol] + 2 H+ [periplasm] + 2 Thiosulfate [periplasm]. Tetrathionate Dehydrogenase ubiquinone 8  periplasm, no gene assigned.
- NADH [cytosol] + NADP+ [cytosol] + 2 H+ [extracellular space] => 2 H+ [cytosol] + NAD+ [cytosol] + NADPH [cytosol]. NAD(P) transhydrogenase (EC 1.6.1.1), encoded by WP_011864468.1 and WP_011864470.1.
- NADH [cytosol] + NADP+ [cytosol] + 2 H+ [periplasm] => 2 H+ [cytosol] + NAD+ [cytosol] + NADPH [cytosol]. NAD(P) transhydrogenase (periplasm) (EC 1.6.1.1), encoded by WP_011864468.1 and WP_011864470.1.
- H+ + NADPH + Oxidized thioredoxin => NADP+ + Reduced thioredoxin in the cytosol. Thioredoxin reductase (NADPH) (EC 1.8.1.9), encoded by WP_011864599.1 or WP_011865826.1 or (WP_011864144.1 and WP_011865826.1) or (WP_011865826.1 and WP_041407136.1).
- L-Carnitine + Crotonobetainyl-CoA <=> L-Carnitinyl-CoA + Crotonobetaine in the cytosol. Crotonobetainyl-CoA: carnitine CoA transferase (EC 2.8.3.21), encoded by WP_011866471.1.
- L-Carnitinyl-CoA <=> Crotonobetainyl-CoA + H2O in the cytosol. Carnityl-CoA dehydratse (EC 4.2.1.149), encoded by WP_011866469.1.
- 0.5 O2 + 2 Ferrocytochrome c C42H53FeN8O6S2 => H2O + 2 Ferricytochrome c in the cytosol. CYO1b, encoded by (WP_011863931.1 and WP_011863932.1 and WP_011863934.1 and WP_041406254.1) or (WP_011865783.1 and WP_011865784.1 and WP_011865785.1 and WP_041407157.1).
- 2 H+ [cytosol] + Ubiquinol-8 [cytosol] + 2 Ferricytochrome c [cytosol] => Ubiquinone-8 [cytosol] + 2 H+ [periplasm] + 2 Ferrocytochrome c C42H53FeN8O6S2 [cytosol]. CYO1 KT, encoded by WP_011864376.1 and WP_011864377.1 and WP_011864378.1.
- 2 H+ [cytosol] + Menaquinol 8 [cytosol] + 0.5 O2 [cytosol] => H2O [cytosol] + Menaquinone 8 [cytosol] + 2 H+ [periplasm]. Cytochrome oxidase bd (menaquinol-8: 2 protons) (periplasm), encoded by WP_011865104.1 and WP_011865105.1.
- H+ + Menaquinone 8 + NADH => Menaquinol 8 + NAD+ in the cytosol. NADH dehydrogenase (menaquinone-8 & 0 protons), encoded by WP_011865993.1.
- Menaquinol 8 [cytosol] + Dimethyl sulfoxide [periplasm] => Menaquinone 8 [cytosol] + Dimethyl sulfide [periplasm] + H2O [periplasm]. Dimethyl sulfoxide reductase (Menaquinol 8) (periplasm), no gene assigned.
- Menaquinol 8 [cytosol] + H+ [extracellular space] + Trimethylamine N-oxide [extracellular space] => Menaquinone 8 [cytosol] + H2O [extracellular space] + Trimethylamine [extracellular space]. Trimethylamine N-oxide reductase (menaquinol 8), encoded by WP_011866594.1 and WP_011866595.1.
- Menaquinol 8 [cytosol] + H+ [periplasm] + Trimethylamine N-oxide [periplasm] => Menaquinone 8 [cytosol] + H2O [periplasm] + Trimethylamine [periplasm]. Trimethylamine N-oxide reductase (menaquinol 8) (periplasm), encoded by WP_011866594.1 and WP_011866595.1.
- 2-Demethylmenaquinone 8 + H+ + NADH => 2-Demethylmenaquinol 8 + NAD+ in the cytosol. NADH dehydrogenase (demethylmenaquinone-8 & 0 protons), encoded by WP_011865993.1.
- 2-Demethylmenaquinol 8 [cytosol] + H+ [extracellular space] + Trimethylamine N-oxide [extracellular space] => 2-Demethylmenaquinone 8 [cytosol] + H2O [extracellular space] + Trimethylamine [extracellular space]. Trimethylamine N-oxide reductase (demethylmenaquinol 8), encoded by WP_011866594.1 and WP_011866595.1.
- 2-Demethylmenaquinol 8 [cytosol] + H+ [periplasm] + Trimethylamine N-oxide [periplasm] => 2-Demethylmenaquinone 8 [cytosol] + H2O [periplasm] + Trimethylamine [periplasm]. Trimethylamine N-oxide reductase (demethylmenaquinol 8) (periplasm), encoded by WP_011866594.1 and WP_011866595.1.